A KEGG organism pathway
Organism: Anas acuta (northern pintail) (Eukaryotes > Animals > Birds > Anseriformes)
The steps and any description are KEGG's general ones. This genome's genes are matched to them by orthology.
Only part of this genome's gene assignments is listed here.

Interactions and regulation (reference wiring, genes placed by orthology):
L-Leucine inhibits SESN2.
SESN2 inhibits MIOS group (MIOS, WDR24, WDR59, SEC13).
MIOS group inhibits DEPDC5/NPRL2/NPRL3.
DEPDC5/NPRL2/NPRL3 inhibits 137863671 [RRAGA_B].
137863671 [RRAGA_B] binds RRAGC/RRAGD.
L-Arginine inhibits CASTOR1.
CASTOR1 inhibits MIOS group.
CASTOR1 binds CASTOR2.
AMP activates PRKAA1/PRKAA2.
PRKAA1/PRKAA2 activates the complex of TSC1/TSC2 + TBC1D7 by phosphorylation.
PRKAA1/PRKAA2 inhibits MTOR by phosphorylation.
The complex of TSC1/TSC2 + TBC1D7 inhibits RHEB.
RHEB activates MTOR.
MTOR binds MLST8, TELO2, RPTOR and TTI1.
MTOR activates CLIP1, GRB10, LPIN2/LPIN1/LPIN3 and RPS6KB1/RPS6KB2 by phosphorylation.
MTOR inhibits ULK1/ULK2 and EIF4EBP1 by phosphorylation.
TELO2 binds TTI1.
RPS6KB1/RPS6KB2 activates RPS6 by phosphorylation.
The complex of STK11 + STRADA/STRADB + CAB39L/CAB39 activates PRKAA1/PRKAA2 by phosphorylation.
SLC38A9 activates LAMTOR1 group (LAMTOR1, LAMTOR2, LAMTOR3, LAMTOR4).
LAMTOR1 group activates the complex of 137863671 [RRAGA_B] + RRAGC/RRAGD.
The complex of 137863671 [RRAGA_B] + RRAGC/RRAGD activates MTOR.
ATP6V1A group (ATP6V1A, ATP6V1B2, ATP6V1B1, ATP6V1C1, ATP6V1C2, ATP6V1D, ATP6V1E1, ATP6V1G1, ATP6V1G3, ATP6V1H, 137845444 [ATPeV1A], 137849244 [ATPeV1F]) activates LAMTOR1 group.
FNIP1/FNIP2 activates the complex of 137863671 [RRAGA_B] + RRAGC/RRAGD.
SKP2 inhibits 137863671 [RRAGA_B] by ubiquitination.
RNF152 inhibits 137863671 [RRAGA_B] by ubiquitination.
WNT1 group (WNT1, WNT2B, WNT2, WNT4, WNT5B, WNT5A, WNT6, WNT7B, WNT7A, WNT10A, WNT11, WNT16, 137864838 [WNT4], 137863769 [WNT11]) activates the complex of FZD1 group (FZD1, FZD7, FZD2, FZD3, FZD4, FZD8, FZD5, FZD6, FZD10, FZD9) + LRP6/LRP5.
The complex of FZD1 group + LRP6/LRP5 activates DVL1/DVL3.
DVL1/DVL3 inhibits GSK3B.
GSK3B activates the complex of TSC1/TSC2 + TBC1D7 by phosphorylation.
FZD1 group binds LRP6/LRP5.
TNFRSF1A activates IKBKB.
IKBKB inhibits the complex of TSC1/TSC2 + TBC1D7 by phosphorylation.
DDIT4 activates the complex of TSC1/TSC2 + TBC1D7.
DEPTOR/137865620 [DEPTOR] inhibits MTOR.
PTEN inhibits Phosphatidylinositol-3,4,5-trisphosphate by phosphorylation.
Phosphatidylinositol-3,4,5-trisphosphate activates PDPK1.
PDPK1 activates AKT3/AKT1 by phosphorylation.
AKT3/AKT1 activates CHUK.
AKT3/AKT1 inhibits the complex of TSC1/TSC2 + TBC1D7 by phosphorylation.
CHUK activates MTOR by phosphorylation.
MTOR binds RICTOR/137846698 [RICTOR].
MTOR activates RHOA, PRKCA/PRKCB and SGK1 by phosphorylation.
RICTOR/137846698 [RICTOR] binds MAPKAP1 and PRR5/PRR5L.
IGF1/INS activates IGF1R/INSR.
IGF1R/INSR activates GRB2 and IRS1.
GRB2 activates SOS1/SOS2.
SOS1/SOS2 activates HRAS/KRAS/NRAS.
HRAS/KRAS/NRAS activates BRAF/RAF1.
BRAF/RAF1 activates MAP2K1/MAP2K2 by phosphorylation.
MAP2K1/MAP2K2 activates MAPK1 by phosphorylation.
MAPK1 activates RPS6KA1 group (RPS6KA1, RPS6KA2, RPS6KA3, RPS6KA6) by phosphorylation.
MAPK1 inhibits the complex of TSC1/TSC2 + TBC1D7 by phosphorylation.
RPS6KA1 group inhibits the complex of TSC1/TSC2 + TBC1D7 by phosphorylation.
IRS1 activates PIK3CD group (PIK3CD, PIK3CB, PIK3CA, PIK3R2, PIK3R1, PIK3R3) by phosphorylation.
PIK3CD group activates Phosphatidylinositol-3,4,5-trisphosphate.
PIK3CD group activates MTOR by phosphorylation.
GRB10 inhibits IGF1R/INSR.
RPS6KB1/RPS6KB2 inhibits IRS1 by phosphorylation.

Genes:
WNT2B (137844085): wingless-type MMTV integration site family, member 2 [K00182]
WNT2 (137849681): wingless-type MMTV integration site family, member 2 [K00182]
WNT4 (137843387): wingless-type MMTV integration site family, member 4 [K00408]
137864838: wingless-type MMTV integration site family, member 4 [K00408]
WNT5B (137844615): wingless-type MMTV integration site family, member 5 [K00444]
WNT5A (137862340): wingless-type MMTV integration site family, member 5 [K00444]
WNT6 (137858865): wingless-type MMTV integration site family, member 6 [K00445]
WNT7B (137843169): wingless-type MMTV integration site family, member 7 [K00572]
WNT7A (137862755): wingless-type MMTV integration site family, member 7 [K00572]
PIK3CD (137843382): phosphatidylinositol-4,5-bisphosphate 3-kinase catalytic subunit alpha/beta/delta [K00922; EC 2.7.1.153]
PIK3CB (137860848): phosphatidylinositol-4,5-bisphosphate 3-kinase catalytic subunit alpha/beta/delta [K00922; EC 2.7.1.153]
PIK3CA (137861453): phosphatidylinositol-4,5-bisphosphate 3-kinase catalytic subunit alpha/beta/delta [K00922; EC 2.7.1.153]
PTEN (137859154): phosphatidylinositol-3,4,5-trisphosphate 3-phosphatase and dual-specificity protein phosphatase PTEN [K01110; EC 3.1.3.16, 3.1.3.48, 3.1.3.67]
WNT10A (137858866): wingless-type MMTV integration site family, member 10 [K01357]
WNT11 (137861450): wingless-type MMTV integration site family, member 11 [K01384]
137863769: wingless-type MMTV integration site family, member 11 [K01384]
WNT16 (137849696): wingless-type MMTV integration site family, member 16 [K01558]
ATP6V1H (137851082): V-type H+-transporting ATPase subunit H [K02144]
137845444: V-type H+-transporting ATPase subunit A [K02145; EC 7.1.2.2]
ATP6V1A (137864502): V-type H+-transporting ATPase subunit A [K02145; EC 7.1.2.2]
ATP6V1B2 (137845228): V-type H+-transporting ATPase subunit B [K02147]
ATP6V1B1 (137855378): V-type H+-transporting ATPase subunit B [K02147]
ATP6V1C1 (137851371): V-type H+-transporting ATPase subunit C [K02148]
ATP6V1C2 (137854758): V-type H+-transporting ATPase subunit C [K02148]
ATP6V1D (137857556): V-type H+-transporting ATPase subunit D [K02149]
ATP6V1E1 (137844251): V-type H+-transporting ATPase subunit E [K02150]
137849244: V-type H+-transporting ATPase subunit F [K02151]
ATP6V1G1 (137842789): V-type H+-transporting ATPase subunit G [K02152]
ATP6V1G3 (137860168): V-type H+-transporting ATPase subunit G [K02152]
FZD2 (137844535): frizzled 2 [K02235]
FZD3 (137854944): frizzled 3 [K02329]
DVL1 (137843262): segment polarity protein dishevelled [K02353]
DVL3 (137861474): segment polarity protein dishevelled [K02353]
FZD4 (137848433): frizzled 4 [K02354]
FZD8 (137852149): frizzled 5/8 [K02375]
FZD5 (137858380): frizzled 5/8 [K02375]
FZD6 (137851373): frizzled 6 [K02376]
FZD1 (137852310): frizzled 1/7 [K02432]
FZD7 (137858388): frizzled 1/7 [K02432]
PIK3R2 (137844746): phosphoinositide-3-kinase regulatory subunit alpha/beta/delta [K02649]
PIK3R1 (137847707): phosphoinositide-3-kinase regulatory subunit alpha/beta/delta [K02649]
PIK3R3 (137860516): phosphoinositide-3-kinase regulatory subunit alpha/beta/delta [K02649]
PRKCA (137841821): classical protein kinase C alpha type [K02677; EC 2.7.11.13]
HRAS (137857671): GTPase HRas [K02833]
FZD10 (137841249): frizzled 9/10 [K02842]
FZD9 (137842124): frizzled 9/10 [K02842]
RPS6 (137848046): small subunit ribosomal protein S6e [K02991]
LRP6 (137843354): low density lipoprotein receptor-related protein 5/6 [K03068]
LRP5 (137857184): low density lipoprotein receptor-related protein 5/6 [K03068]
GSK3B (137864217): glycogen synthase kinase 3 beta [K03083; EC 2.7.11.26]
SOS1 (137853302): son of sevenless [K03099]
SOS2 (137856665): son of sevenless [K03099]
TNFRSF1A (137864441): tumor necrosis factor receptor superfamily member 1A [K03158]
WNT1 (137846015): wingless-type MMTV integration site family, member 1 [K03209]
SKP2 (137847810): F-box and leucine-rich repeat protein 1 (S-phase kinase-associated protein 2) [K03875]
GRB2 (137841811): growth factor receptor-bound protein 2 [K04364]
BRAF (137845645): B-Raf proto-oncogene serine/threonine-protein kinase [K04365; EC 2.7.11.1]
RAF1 (137862488): RAF proto-oncogene serine/threonine-protein kinase [K04366; EC 2.7.11.1]
MAP2K1 (137863371): mitogen-activated protein kinase kinase 1 [K04368; EC 2.7.12.2]
MAP2K2 (137844890): mitogen-activated protein kinase kinase 2 [K04369; EC 2.7.12.2]
LAMTOR3 (137856436): ragulator complex protein LAMTOR3 [K04370]
MAPK1 (137841209): mitogen-activated protein kinase 1/3 [K04371; EC 2.7.11.24]
RPS6KA1 (137842947): ribosomal protein S6 kinase alpha-1/2/3/6 [K04373; EC 2.7.11.1]
RPS6KA2 (137853997): ribosomal protein S6 kinase alpha-1/2/3/6 [K04373; EC 2.7.11.1]
RPS6KA3 (137859032): ribosomal protein S6 kinase alpha-1/2/3/6 [K04373; EC 2.7.11.1]
RPS6KA6 (137863898): ribosomal protein S6 kinase alpha-1/2/3/6 [K04373; EC 2.7.11.1]
AKT3 (137853686): RAC serine/threonine-protein kinase [K04456; EC 2.7.11.1]
AKT1 (137856824): RAC serine/threonine-protein kinase [K04456; EC 2.7.11.1]
CHUK (137859128): inhibitor of nuclear factor kappa-B kinase subunit alpha [K04467; EC 2.7.11.10]
RHOA (137862711): Ras homolog gene family, member A [K04513]
INS (137858173): insulin [K04526]
INSR (137844816): insulin receptor [K04527; EC 2.7.10.1]
RPS6KB1 (137842364): ribosomal protein S6 kinase beta [K04688; EC 2.7.11.1]
RPS6KB2 (137857288): ribosomal protein S6 kinase beta [K04688; EC 2.7.11.1]
IGF1R (137863005): insulin-like growth factor 1 receptor [K05087; EC 2.7.10.1]
IGF1 (137846229): insulin-like growth factor 1 [K05459]
PDPK1 (137865034): 3-phosphoinositide dependent protein kinase-1 [K06276; EC 2.7.11.1]
PRKAA1 (137847886): 5'-AMP-activated protein kinase, catalytic alpha subunit [K07198; EC 2.7.11.31]
PRKAA2 (137860621): 5'-AMP-activated protein kinase, catalytic alpha subunit [K07198; EC 2.7.11.31]
MTOR (137843499): serine/threonine-protein kinase mTOR [K07203; EC 2.7.11.1]
RPTOR (137841611): regulatory associated protein of mTOR [K07204]
EIF4EBP1 (137845262): eukaryotic translation initiation factor 4E binding protein 1 [K07205]
TSC1 (137842597): tuberous sclerosis 1 [K07206]
TSC2 (137864619): tuberous sclerosis 2 [K07207]
RHEB (137852092): Ras homolog enriched in brain [K07208]
IKBKB (137845183): inhibitor of nuclear factor kappa-B kinase subunit beta [K07209; EC 2.7.11.10]
STK11 (137844790): serine/threonine-protein kinase 11 [K07298; EC 2.7.11.1]
KRAS (137842080): GTPase KRas [K07827]
NRAS (137843978): GTPase NRas [K07828]
MLST8 (137865148): target of rapamycin complex subunit LST8 [K08266]
137846698: rapamycin-insensitive companion of mTOR [K08267]
RICTOR (137848624): rapamycin-insensitive companion of mTOR [K08267]
ULK2 (137842060): serine/threonine-protein kinase ULK2 [K08269; EC 2.7.11.1]
DDIT4 (137859387): DNA-damage-inducible transcript 4 [K08270]
STRADA (137844678): STE20-related kinase adapter protein alpha [K08271]
CAB39L (137852573): calcium binding protein 39 [K08272]
CAB39 (137860891): calcium binding protein 39 [K08272]
CLIP1 (137841337): CAP-Gly domain-containing linker protein 1 [K10421]
TELO2 (137864864): telomere length regulation protein [K11137]
SGK1 (137854222): serum/glucocorticoid-regulated kinase 1 [K13302; EC 2.7.11.1]
SLC7A5 (137862096): solute carrier family 7 (L-type amino acid transporter), member 5 [K13780]
SEC13 (137862644): protein transport protein SEC13 [K14004]
SLC38A9 (137848013): solute carrier family 38 (sodium-coupled neutral amino acid transporter), member 9 [K14995]
RNF152 (137850637): E3 ubiquitin-protein ligase RNF152 [K15705; EC 2.3.2.27]
LPIN2 (137850947): phosphatidate phosphatase LPIN [K15728; EC 3.1.3.4]
LPIN1 (137854768): phosphatidate phosphatase LPIN [K15728; EC 3.1.3.4]
LPIN3 (137865322): phosphatidate phosphatase LPIN [K15728; EC 3.1.3.4]
IRS1 (137860877): insulin receptor substrate 1 [K16172]
137863671: Ras-related GTP-binding protein A/B [K16185]
RRAGC (137843172): Ras-related GTP-binding protein C/D [K16186]
RRAGD (137854494): Ras-related GTP-binding protein C/D [K16186]
STRADB (137858650): STE20-related kinase adapter protein beta [K17532]
PRKCB (137864642): classical protein kinase C beta type [K19662; EC 2.7.11.13]
GRB10 (137850750): growth factor receptor-bound protein 10 [K20064]
SESN2 (137842959): sestrin 2 [K20394]
TBC1D7 (137850487): TBC1 domain family member 7 [K20396]
LAMTOR1 (137857136): ragulator complex protein LAMTOR1 [K20397]
LAMTOR2 (137845467): ragulator complex protein LAMTOR2 [K20398]
LAMTOR4 (137848838): ragulator complex protein LAMTOR4 [K20399]
FNIP1 (137864107): folliculin-interacting protein 1 [K20400]
FNIP2 (137856115): folliculin-interacting protein 2 [K20401]
DEPTOR (137851432): DEP domain-containing mTOR-interacting protein [K20402]
137865620: DEP domain-containing mTOR-interacting protein [K20402]
TTI1 (137865395): TELO2-interacting protein 1 [K20403]
DEPDC5 (137865817): SEA/GATOR complex protein SEA1/DEPDC5 [K20404]
NPRL2 (137862560): nitrogen permease regulator 2 [K20405]
NPRL3 (137864678): nitrogen permease regulator 3 [K20406]
MIOS (137852363): SEA/GATOR complex protein SEA4/MIOS [K20407]
WDR24 (137865016): SEA/GATOR complex protein SEA2/WDR24 [K20408]
WDR59 (137861683): SEA/GATOR complex protein SEA3/WDR59 [K20409]
MAPKAP1 (137842746): target of rapamycin complex 2 subunit MAPKAP1/AVO1 [K20410]
PRR5 (137842845): proline-rich protein 5 [K20411]
PRR5L (137857753): proline-rich protein 5 [K20411]
ULK1 (137841469): serine/threonine-protein kinase ULK1 [K21357; EC 2.7.11.1]
CASTOR1 (137865773): cytosolic arginine sensor for mTORC1 subunit 1 [K23080]
CASTOR2 (137842332): cytosolic arginine sensor for mTORC1 subunit 2 [K23081]

Name of this pathway: mTOR signaling pathway - Anas acuta (northern pintail)
KEGG pathway aacu04150
Class: Environmental Information Processing > Signal transduction

The mammalian (mechanistic) target of rapamycin (mTOR) is a highly conserved serine/threonine protein kinase, which exists in two complexes termed mTOR complex 1 (mTORC1) and 2 (mTORC2). mTORC1 contains mTOR, Raptor, PRAS40, Deptor, mLST8, Tel2 and Tti1. mTORC1 is activated by the presence of growth factors, amino acids, energy status, stress and oxygen levels to regulate several biological processes, including lipid metabolism, autophagy, protein synthesis and ribosome biogenesis. On the other hand, mTORC2, which consists of mTOR, mSin1, Rictor, Protor, Deptor, mLST8, Tel2 and Tti1, responds to growth factors and controls cytoskeletal organization, metabolism and survival.
